MapMan bin: Photosynthesis > photophosphorylation > photosystem II > LHC-II complex > component LHCb1/2/3
Species: Trochodendron aralioides
Database: MapMan bin assignment (PLAZA 5.0)
Identifier: 1.1.1.1.1
Parent bin: Photosynthesis > photophosphorylation > photosystem II > LHC-II complex

Genes assigned to this bin (17):
- TAR605G0001
- TAR624G0260
- TAR624G0332
- TAR624G1192
- TAR626G0725
- TAR626G0794
- TAR626G1142
- TAR626G1374
- TAR626G1922
- TAR626G1970
- TAR627G0074
- TAR627G0277
- TAR629G0836
- TAR629G1126
- TAR629G2727
- TAR642G0003
- TAR642G0005
